One subsystem of 2838238.5 (emmamglass/PATHGENN), a genome-scale metabolic model of Leptospira sp. mild_001: 10 reactions and 13 genes.
The model file names no subsystems; reactions are grouped by the subsystem or pathway that their identifiers have in BiGG, VMH, KEGG or MetaCyc, so a group may be only a fragment of its pathway.
The model names genes by KEGG entries, such as mhi:Mhar_1198. These are probably homologs, not this organism's own genes.

1. 1,4-alpha-D-Glucan:orthophosphate alpha-D-glucosyltransferase, EC 2.4.1.1
   Amylose + Glucose-1-phosphate <-> Starch + Phosphate  (cytosol)
   Genes: mhi:Mhar_1198 or let:O77CONTIG1_04657

2. Udp-Glucuronate Decarboxylase, EC 4.1.1.35
   UDPglucuronate + H+ -> UDP-xylose + CO2  (cytosol)
   Genes: lis:LIL_10047 or mrm:A7982_05832 or ras:RAS_p070

3. Isomaltose 6-alpha-D-glucanohydrolase, EC 3.2.1.10
   Brachiose + H2O <-> beta-D-Glucose + ALPHA-D-GLUCOSE  (cytosol)
   Genes: acm:AciX9_0202 or lil:LA_1466

4. Cellobiose Glucohydrolase, EC 3.2.1.21
   CELB + H2O <-> 2 beta-D-Glucose  (cytosol)
   Genes: lxy:O159_27230

5. maltose glucohydrolase, EC 3.2.1.20
   H2O + Maltose <-> 2 ALPHA-D-GLUCOSE  (cytosol)
   Genes: dco:SAMEA4475696_1400

6. R06088, EC 3.2.1.20, 3.2.1.26, 3.2.1.48
   H2O + Sucrose <-> ALPHA-D-GLUCOSE + FRUCTOSE  (cytosol)
   Genes: dco:SAMEA4475696_1400 or lil:LA_2944

7. Hexokinase, EC 2.7.1.1, 2.7.1.4
   FRUCTOSE + ATP <-> ADP + H+ + 6-O-phosphonato-beta-D-fructofuranose  (cytosol)
   Genes: bme:BMEI1779

8. ATP:alpha-maltose 1-phosphotransferase, EC 2.7.1.175
   Maltose + ATP <-> 4-O-alpha-D-glucopyranosyl-1-O-phosphonato-alpha-D-glucopyranose + ADP + H+  (cytosol)
   Genes: xce:Xcel_2419

9. D-Glucoside glucohydrolase, EC 3.2.1.21
   D-Glucoside + H2O <-> ROH + D-Glucose  (cytosol)
   Genes: lxy:O159_27230

10. UDP glucuronic epimerase, EC 5.1.3.6
   UDPglucuronate <-> UDPgalacturonate  (cytosol)
   Genes: deo:CAY53_10930

Subsystem: Starch and sucrose metabolism